# Fatty acid degradation - Terricaulis silvestris
KEGG pathway tsv00071
Organism: Terricaulis silvestris (Prokaryotes > Bacteria > Alphaproteobacteria > Terricaulis)
The steps and any description are KEGG's general ones. This genome's genes are matched to them by orthology.
Class: Metabolism > Lipid metabolism

[beta-Oxidation (module M00087, complete in this genome)]
1. Palmitoyl-CoA => trans-Hexadec-2-enoyl-CoA. Palmitoyl-CoA + FAD <=> trans-Hexadec-2-enoyl-CoA + FADH2 (R01279, EC 1.3.8.7). Catalysed by acyl-CoA dehydrogenase: DSM104635_00475, bbsG_1 (DSM104635_00565), acdA_6 (DSM104635_01294), DSM104635_01813, bbsG_2 (DSM104635_03023), acd_2 (DSM104635_03068).
2. trans-Hexadec-2-enoyl-CoA <=> (S)-3-Hydroxyhexadecanoyl-CoA. (S)-3-Hydroxyhexadecanoyl-CoA <=> trans-Hexadec-2-enoyl-CoA + H2O (R04738, EC 4.2.1.17). Catalysed by 3-hydroxyacyl-CoA dehydrogenase / enoyl-CoA hydratase / 3-hydroxybutyryl-CoA epimerase: fadJ_1 (DSM104635_01041); enoyl-CoA hydratase: fadB_2 (DSM104635_03055).
3. (S)-3-Hydroxyhexadecanoyl-CoA <=> 3-Oxopalmitoyl-CoA. (S)-3-Hydroxyhexadecanoyl-CoA + NAD+ <=> 3-Oxopalmitoyl-CoA + NADH + H+ (R04737, EC 1.1.1.35). Catalysed by 3-hydroxyacyl-CoA dehydrogenase / enoyl-CoA hydratase / 3-hydroxybutyryl-CoA epimerase: fadJ_1; 3-hydroxyacyl-CoA dehydrogenase: fadJ_2 (DSM104635_03059).
4. 3-Oxopalmitoyl-CoA <=> Tetradecanoyl-CoA + Acetyl-CoA. Tetradecanoyl-CoA + Acetyl-CoA <=> CoA + 3-Oxopalmitoyl-CoA (R03991, EC 2.3.1.16). Catalysed by acetyl-CoA acyltransferase: fadA_3 (DSM104635_01075), fadA_4 (DSM104635_03035), fadA_5 (DSM104635_03067).
5. Tetradecanoyl-CoA => trans-Tetradec-2-enoyl-CoA. Tetradecanoyl-CoA + FAD <=> trans-Tetradec-2-enoyl-CoA + FADH2 (R03990, EC 1.3.8.7). Catalysed by acyl-CoA dehydrogenase: DSM104635_00475, bbsG_1, acdA_6, DSM104635_01813, bbsG_2, acd_2.
6. trans-Tetradec-2-enoyl-CoA <=> (S)-3-Hydroxytetradecanoyl-CoA. (S)-3-Hydroxytetradecanoyl-CoA <=> trans-Tetradec-2-enoyl-CoA + H2O (R04740, EC 4.2.1.17). Catalysed by 3-hydroxyacyl-CoA dehydrogenase / enoyl-CoA hydratase / 3-hydroxybutyryl-CoA epimerase: fadJ_1; enoyl-CoA hydratase: fadB_2.
7. (S)-3-Hydroxytetradecanoyl-CoA <=> 3-Oxotetradecanoyl-CoA. (S)-3-Hydroxytetradecanoyl-CoA + NAD+ <=> 3-Oxotetradecanoyl-CoA + NADH (R04739, EC 1.1.1.35). Catalysed by 3-hydroxyacyl-CoA dehydrogenase / enoyl-CoA hydratase / 3-hydroxybutyryl-CoA epimerase: fadJ_1; 3-hydroxyacyl-CoA dehydrogenase: fadJ_2.
8. 3-Oxotetradecanoyl-CoA <=> Lauroyl-CoA + Acetyl-CoA. Lauroyl-CoA + Acetyl-CoA <=> CoA + 3-Oxotetradecanoyl-CoA (R03858, EC 2.3.1.16). Catalysed by acetyl-CoA acyltransferase: fadA_3, fadA_4, fadA_5.
9. Lauroyl-CoA => 2-trans-Dodecenoyl-CoA. Lauroyl-CoA + FAD <=> 2-trans-Dodecenoyl-CoA + FADH2 (R03857, EC 1.3.8.7). Catalysed by acyl-CoA dehydrogenase: DSM104635_00475, bbsG_1, acdA_6, DSM104635_01813, bbsG_2, acd_2.
10. 2-trans-Dodecenoyl-CoA <=> (S)-3-Hydroxydodecanoyl-CoA. (S)-3-Hydroxydodecanoyl-CoA <=> 2-trans-Dodecenoyl-CoA + H2O (R04170, EC 4.2.1.17). Catalysed by 3-hydroxyacyl-CoA dehydrogenase / enoyl-CoA hydratase / 3-hydroxybutyryl-CoA epimerase: fadJ_1; enoyl-CoA hydratase: fadB_2.
11. (S)-3-Hydroxydodecanoyl-CoA <=> 3-Oxododecanoyl-CoA. (S)-3-Hydroxydodecanoyl-CoA + NAD+ <=> 3-Oxododecanoyl-CoA + NADH + H+ (R04741, EC 1.1.1.35). Catalysed by 3-hydroxyacyl-CoA dehydrogenase / enoyl-CoA hydratase / 3-hydroxybutyryl-CoA epimerase: fadJ_1; 3-hydroxyacyl-CoA dehydrogenase: fadJ_2.
12. 3-Oxododecanoyl-CoA <=> Decanoyl-CoA + Acetyl-CoA. Decanoyl-CoA + Acetyl-CoA <=> CoA + 3-Oxododecanoyl-CoA (R04742, EC 2.3.1.16). Catalysed by acetyl-CoA acyltransferase: fadA_3, fadA_4, fadA_5.
13. Decanoyl-CoA => trans-Dec-2-enoyl-CoA. Decanoyl-CoA + FAD <=> trans-Dec-2-enoyl-CoA + FADH2 (R04754, EC 1.3.8.7). Catalysed by acyl-CoA dehydrogenase: DSM104635_00475, bbsG_1, acdA_6, DSM104635_01813, bbsG_2, acd_2.
14. trans-Dec-2-enoyl-CoA <=> (S)-Hydroxydecanoyl-CoA. (S)-Hydroxydecanoyl-CoA <=> trans-Dec-2-enoyl-CoA + H2O (R04744, EC 4.2.1.17). Catalysed by 3-hydroxyacyl-CoA dehydrogenase / enoyl-CoA hydratase / 3-hydroxybutyryl-CoA epimerase: fadJ_1; enoyl-CoA hydratase: fadB_2.
15. (S)-Hydroxydecanoyl-CoA <=> 3-Oxodecanoyl-CoA. (S)-Hydroxydecanoyl-CoA + NAD+ <=> 3-Oxodecanoyl-CoA + NADH + H+ (R04743, EC 1.1.1.35). Catalysed by 3-hydroxyacyl-CoA dehydrogenase: fadJ_2.
16. 3-Oxodecanoyl-CoA <=> Octanoyl-CoA + Acetyl-CoA. Octanoyl-CoA + Acetyl-CoA <=> CoA + 3-Oxodecanoyl-CoA (R03778, EC 2.3.1.16). Catalysed by acetyl-CoA acyltransferase: fadA_3, fadA_4, fadA_5.
17. Octanoyl-CoA => trans-Oct-2-enoyl-CoA. Octanoyl-CoA + FAD <=> trans-Oct-2-enoyl-CoA + FADH2 (R03777, EC 1.3.8.7). Catalysed by acyl-CoA dehydrogenase: DSM104635_00475, bbsG_1, acdA_6, DSM104635_01813, bbsG_2, acd_2.
18. trans-Oct-2-enoyl-CoA <=> (S)-3-Hydroxyoctanoyl-CoA. (S)-3-Hydroxyoctanoyl-CoA <=> trans-Oct-2-enoyl-CoA + H2O (R04746, EC 4.2.1.17). Catalysed by 3-hydroxyacyl-CoA dehydrogenase / enoyl-CoA hydratase / 3-hydroxybutyryl-CoA epimerase: fadJ_1; enoyl-CoA hydratase: fadB_2.
19. (S)-3-Hydroxyoctanoyl-CoA <=> 3-Oxooctanoyl-CoA. (S)-3-Hydroxyoctanoyl-CoA + NAD+ <=> 3-Oxooctanoyl-CoA + NADH + H+ (R04745, EC 1.1.1.35). Catalysed by 3-hydroxyacyl-CoA dehydrogenase / enoyl-CoA hydratase / 3-hydroxybutyryl-CoA epimerase: fadJ_1; 3-hydroxyacyl-CoA dehydrogenase: fadJ_2.
20. 3-Oxooctanoyl-CoA <=> Hexanoyl-CoA + Acetyl-CoA. Hexanoyl-CoA + Acetyl-CoA <=> CoA + 3-Oxooctanoyl-CoA (R04747, EC 2.3.1.16). Catalysed by acetyl-CoA acyltransferase: fadA_3, fadA_4, fadA_5.
21. Hexanoyl-CoA => trans-Hex-2-enoyl-CoA. Hexanoyl-CoA + FAD <=> trans-Hex-2-enoyl-CoA + FADH2 (R04751, EC 1.3.8.1, 1.3.8.7). Catalysed by butyryl-CoA dehydrogenase: mmgC_1 (DSM104635_00572); acyl-CoA dehydrogenase: DSM104635_00475, bbsG_1, acdA_6, DSM104635_01813, bbsG_2, acd_2.
22. trans-Hex-2-enoyl-CoA <=> (S)-Hydroxyhexanoyl-CoA. (S)-Hydroxyhexanoyl-CoA <=> trans-Hex-2-enoyl-CoA + H2O (R04749, EC 4.2.1.17). Catalysed by 3-hydroxyacyl-CoA dehydrogenase / enoyl-CoA hydratase / 3-hydroxybutyryl-CoA epimerase: fadJ_1.
23. (S)-Hydroxyhexanoyl-CoA <=> 3-Oxohexanoyl-CoA. (S)-Hydroxyhexanoyl-CoA + NAD+ <=> 3-Oxohexanoyl-CoA + NADH + H+ (R04748, EC 1.1.1.35). Catalysed by 3-hydroxyacyl-CoA dehydrogenase / enoyl-CoA hydratase / 3-hydroxybutyryl-CoA epimerase: fadJ_1; 3-hydroxyacyl-CoA dehydrogenase: fadJ_2.
24. 3-Oxohexanoyl-CoA <=> Butanoyl-CoA + Acetyl-CoA. Acetyl-CoA + Butanoyl-CoA <=> CoA + 3-Oxohexanoyl-CoA (R01177, EC 2.3.1.16, 2.3.1.9). Catalysed by acetyl-CoA C-acetyltransferase: thlA (DSM104635_00419), DSM104635_00478, fadA_1 (DSM104635_00917), fadA_2 (DSM104635_01039), phbA (DSM104635_01185), DSM104635_01697, fadA_3, fadA_5; acetyl-CoA acyltransferase: fadA_3, fadA_4, fadA_5.
25. Butanoyl-CoA => Crotonoyl-CoA. Butanoyl-CoA + FAD <=> FADH2 + Crotonoyl-CoA (R01175, EC 1.3.8.1, 1.3.8.7). Catalysed by butyryl-CoA dehydrogenase: mmgC_1; acyl-CoA dehydrogenase: DSM104635_00475, bbsG_1, acdA_6, DSM104635_01813, bbsG_2, acd_2.
26. Crotonoyl-CoA <=> (S)-3-Hydroxybutanoyl-CoA. (S)-3-Hydroxybutanoyl-CoA <=> Crotonoyl-CoA + H2O (R03026, EC 4.2.1.17). Catalysed by 3-hydroxyacyl-CoA dehydrogenase / enoyl-CoA hydratase / 3-hydroxybutyryl-CoA epimerase: fadJ_1; enoyl-CoA hydratase: fadB_2.
27. (S)-3-Hydroxybutanoyl-CoA <=> Acetoacetyl-CoA. (S)-3-Hydroxybutanoyl-CoA + NAD+ <=> Acetoacetyl-CoA + NADH + H+ (R01975, EC 1.1.1.35). Catalysed by 3-hydroxyacyl-CoA dehydrogenase / enoyl-CoA hydratase / 3-hydroxybutyryl-CoA epimerase: fadJ_1; 3-hydroxyacyl-CoA dehydrogenase: fadJ_2.
28. Acetoacetyl-CoA <=> Acetyl-CoA. 2 Acetyl-CoA <=> CoA + Acetoacetyl-CoA (R00238, EC 2.3.1.16, 2.3.1.9). Catalysed by acetyl-CoA C-acetyltransferase: thlA, DSM104635_00478, fadA_1, fadA_2, phbA, DSM104635_01697, fadA_3, fadA_5; acetyl-CoA acyltransferase: fadA_3, fadA_4, fadA_5.

[Further reactions]
(S)-3-Hydroxybutanoyl-CoA <=> (R)-3-Hydroxybutanoyl-CoA (R03276, EC 5.1.2.3). Catalysed by 3-hydroxyacyl-CoA dehydrogenase / enoyl-CoA hydratase / 3-hydroxybutyryl-CoA epimerase: fadJ_1.
Acyl-carrier protein + Long-chain fatty acid <=> Long-chain acyl-[acyl-carrier protein]. ATP + Long-chain fatty acid + Acyl-carrier protein <=> AMP + Diphosphate + Long-chain acyl-[acyl-carrier protein] (R01406, EC 6.2.1.20). Catalysed by acyl-[acyl-carrier-protein]-phospholipid O-acyltransferase / long-chain-fatty-acid--[acyl-carrier-protein] ligase: aas (DSM104635_01998).
Primary alcohol <=> Aldehyde. Primary alcohol + NAD+ <=> Aldehyde + NADH + H+ (R00623, EC 1.1.1.1). Catalysed by S-(hydroxymethyl)glutathione dehydrogenase / alcohol dehydrogenase: flhA_2 (DSM104635_00509), flhA_3 (DSM104635_03612); alcohol dehydrogenase, propanol-preferring: DSM104635_01453.
Aldehyde <=> Fatty acid. Aldehyde + NAD+ + H2O <=> Fatty acid + NADH + H+ (R00631, EC 1.2.1.3). Catalysed by aldehyde dehydrogenase (NAD+): geoB (DSM104635_00614), ald_2 (DSM104635_03955).
Oxidized rubredoxin => Reduced rubredoxin. 2 Reduced rubredoxin + NAD+ + H+ <=> 2 Oxidized rubredoxin + NADH (R02000, EC 1.18.1.3). Catalysed by 3-phenylpropionate/trans-cinnamate dioxygenase ferredoxin reductase component: thcD (DSM104635_03517).

[Compounds on the reference map, across all species]
CoA; Acetyl-CoA; Aldehyde; Butanoyl-CoA; Palmitoyl-CoA; Fatty acid; Primary alcohol; Acyl-carrier protein; Hexadecanoic acid; Acetoacetyl-CoA; Reduced rubredoxin; Oxidized rubredoxin; Glutarate; Hexadecanal; Glutaryl-CoA; Long-chain fatty acid; 1-Hexadecanol; Crotonoyl-CoA; (S)-3-Hydroxybutanoyl-CoA; Alkane; Lauroyl-CoA; Octanoyl-CoA; Tetradecanoyl-CoA; L-Palmitoylcarnitine; 2-trans-Dodecenoyl-CoA; omega-Hydroxy fatty acid; (R)-3-Hydroxybutanoyl-CoA; alpha-Hydroxy fatty acid; (S)-3-Hydroxyhexadecanoyl-CoA; 3-Oxopalmitoyl-CoA; (S)-3-Hydroxytetradecanoyl-CoA; 3-Oxotetradecanoyl-CoA; (S)-3-Hydroxydodecanoyl-CoA; 3-Oxododecanoyl-CoA; (S)-Hydroxydecanoyl-CoA; 3-Oxodecanoyl-CoA; (S)-3-Hydroxyoctanoyl-CoA; 3-Oxooctanoyl-CoA; (S)-Hydroxyhexanoyl-CoA; 3-Oxohexanoyl-CoA; Hexanoyl-CoA; trans-Hex-2-enoyl-CoA; trans-Hexadec-2-enoyl-CoA; trans-Tetradec-2-enoyl-CoA; Decanoyl-CoA; trans-Dec-2-enoyl-CoA; trans-Oct-2-enoyl-CoA; trans,cis-Lauro-2,6-dienoyl-CoA; cis,cis-3,6-Dodecadienoyl-CoA; Long-chain acyl-[acyl-carrier protein]

[Modules complete in this genome]
beta-Oxidation (M00087)

[Related pathways]
Citrate cycle (TCA cycle); Fatty acid biosynthesis; Glycerolipid metabolism; Glyoxylate and dicarboxylate metabolism; Butanoate metabolism
